Pathway: Fructose and mannose metabolism - Corynebacterium phocae
KEGG pathway cpho00051
Organism: Corynebacterium phocae (Prokaryotes > Bacteria > Actinomycetota > Corynebacterium)
Genes are placed on KEGG's reference pathway by orthology. The organism may not use every step.
Class: Metabolism > Carbohydrate metabolism

GDP-Man biosynthesis, Fru-6P => GDP-Man (module M01000, complete in this genome):
Step 1: D-Fructose 6-phosphate <=> D-Mannose 6-phosphate. D-Mannose 6-phosphate <=> D-Fructose 6-phosphate (R00772, EC 5.3.1.8). Catalysed by mannose-6-phosphate isomerase: CPHO_09585.
Step 2: D-Mannose 6-phosphate <=> D-Mannose 1-phosphate (R01818, EC 5.4.2.8). Catalysed by phosphomannomutase: manB (CPHO_09605), CPHO_01965.
Step 3: D-Mannose 1-phosphate => GDP-mannose. GTP + D-Mannose 1-phosphate <=> Diphosphate + GDP-mannose (R00885, EC 2.7.7.13). Catalysed by mannose-1-phosphate guanylyltransferase: CPHO_09625.

Further reactions:
* D-Fructose 6-phosphate => D-Fructose 1,6-bisphosphate. ATP + D-Fructose 6-phosphate <=> ADP + D-Fructose 1,6-bisphosphate (R00756, EC 2.7.1.11). Catalysed by ATP-dependent phosphofructokinase / diphosphate-dependent phosphofructokinase: CPHO_07330.
* D-Fructose 1,6-bisphosphate => D-Fructose 6-phosphate. D-Fructose 1,6-bisphosphate + H2O <=> D-Fructose 6-phosphate + Orthophosphate (R00762, EC 3.1.3.11). Catalysed by fructose-1,6-bisphosphatase II: glpX (CPHO_08050).
* D-Fructose 6-phosphate <=> D-Fructose 1,6-bisphosphate. Diphosphate + D-Fructose 6-phosphate <=> Orthophosphate + D-Fructose 1,6-bisphosphate (R00764, EC 2.7.1.90). Catalysed by ATP-dependent phosphofructokinase / diphosphate-dependent phosphofructokinase: CPHO_07330.
* D-Fructose 1,6-bisphosphate <=> D-Glyceraldehyde 3-phosphate. D-Fructose 1,6-bisphosphate <=> Glycerone phosphate + D-Glyceraldehyde 3-phosphate (R01068, EC 4.1.2.13). Catalysed by fructose-bisphosphate aldolase, class II: CPHO_10990.
* D-Glyceraldehyde 3-phosphate <=> Glycerone phosphate (R01015, EC 5.3.1.1). Catalysed by triosephosphate isomerase (TIM): CPHO_05820.
* D-Fructose 1-phosphate <=> Glycerone phosphate + D-Glyceraldehyde (R02568, EC 4.1.2.13). Catalysed by fructose-bisphosphate aldolase, class II: CPHO_10990.
* D-Fructose 1-phosphate => D-Fructose 1,6-bisphosphate. ATP + D-Fructose 1-phosphate <=> ADP + D-Fructose 1,6-bisphosphate (R13203, EC 2.7.1.56). Catalysed by 1-phosphofructokinase: CPHO_05140.
* D-Allose 6-phosphate <=> D-Allulose 6-phosphate (R09030, EC 5.3.1.6). Catalysed by ribose 5-phosphate isomerase B: CPHO_03155.

Modules complete in this genome:
* GDP-Man biosynthesis, Fru-6P => GDP-Man (M01000)
